Organism: Populus trichocarpa
Source: PoplarCyc Gramene table (computationally predicted pathway/genome database)

Reactions in order:
1. pyruvate + L-glutamate <=> L-alanine + 2-oxoglutarate (EC 2.6.1.2)
   enzyme: alanine transaminase, encoded by GDPS-52636, GDPS-48465, GDPS-47442, GDPS-49235, GDPS-48105

Genes (5): GDPS-52636, GDPS-48465, GDPS-47442, GDPS-49235, GDPS-48105

The pathway described above is: alanine biosynthesis II

Identifier: ALANINE-SYN2-PWY
Pathway class: L-alanine Biosynthesis
Evidence in the reference record: experimental

Summary (from the reference record of this pathway):
Not much was known about alanine metabolism in plants until fairly recently. It has been shown that alanine is produced in large amounts and becomes one of the most abundant amino acids in plant roots under hypoxic conditions, and that alanine concentration decreases after the plants were returned to normal oxygen conditions. It is hypothesized that during hypoxia, alanine production maybe an effective mechanism used by plants to conserve nitrogen and carbon atoms that otherwise would be lost by anaerobic fermentation. Upon return to normal oxygen conditions, alanine degradation releases the stored nitrogen and carbon pools. alanine:oxoglutarate aminotransferase (AOAT) catalyzes a reversible reaction that is involved in both biosynthesis and degradation of alanine. The Arabidopsis genome has a gene family of four AOAT genes. Two of them, AOAT1 and AOAT2 (GGAT1 and GGAT2, respectively) were shown, by in vitro assay using recombinant proteins, have four aminotransferase activities, namely glutamate:glyoxylate aminotransferase, alanine:glyoxylate aminotransferase, glutamate:pyruvate aminotransferase and AOAT. The two recombinant proteins exhibited very similar Km values towards amino acid substrates glutamate and alanine, as well as the oxoacid substrates glyoxylate, pyruvate and 2-oxoglutarate. Among the four enzyme activities, glutamate:glyoxylate aminotransferase and alanine:glyoxylate aminotransferase activities were most drastically reduced in the AOAT1 knock-out plants indicating AOAT1 is primarily involved in photorespiration. In agreement with this, the enzyme is located in peroxisomes. AOAT3 (AlaAT2) is predicted located in the mitochondrion. AOAT4 (AlaAT1) is located in the cytosol. Expression of these genes is induced under hypoxic conditions. Comparison of the AOAT4 knock-out mutants with wild type plants for alanine concentration changes over hypoxic stress and the subsequent recovery indicated that AOAT4 is primarily involved in alanine breakdown during recovery from low oxygen stress. Alanine biosynthesis under hypoxia does not require AOAT4 activity. The in vivo role of AOAT2 and AOAT3 is not clear. And it is not clear which AOAT contributes to alanine biosynthesis.
